Flavobacterium_frigidarium_S25_bc21_testmultiplegenomes (TheMEMOLab/SalmonMicrobialGenomeAtlas_SMGA), a genome-scale metabolic model of Flavobacterium frigidarium: subsystems with one or two reactions
The model file names no subsystems; reactions are grouped by the subsystem or pathway that their identifiers have in BiGG, VMH, KEGG or MetaCyc, so a group may be only a fragment of its pathway.

(aminomethyl)phosphonate degradation
1. diphosphate phosphohydrolase, EC 3.6.1.1
   H2O + Diphosphate → H+ + 2 Phosphate  (cytosol)
   Genes: Flavobacterium_frigidarium_S25_bc21__testmultiplegenomes.RAST.CDS.1245

iron reduction and absorption
1. Fe2 plus NAD plus oxidoreductase, EC 1.16.1.7
   H+ + Nicotinamide adenine dinucleotide + 2 Fe2+ ⇌ Nicotinamide adenine dinucleotide - reduced + 2 Iron (Fe3+)  (cytosol)
   Genes: unknown gene

pyruvate fermentation to acetate and lactate I
1. pyruvate NAD plus 2 oxidoreductase CoA acetylating, EC 1.2.1.-, 1.2.1.M10, 1.2.4.1
   Pyruvate + Nicotinamide adenine dinucleotide + Coenzyme A → CO2 + Nicotinamide adenine dinucleotide - reduced + Acetyl-CoA  (cytosol)
   Genes: Flavobacterium_frigidarium_S25_bc21__testmultiplegenomes.RAST.CDS.1179 or (Flavobacterium_frigidarium_S25_bc21__testmultiplegenomes.RAST.CDS.2673 or Flavobacterium_frigidarium_S25_bc21__testmultiplegenomes.RAST.CDS.2674 or Flavobacterium_frigidarium_S25_bc21__testmultiplegenomes.RAST.CDS.559) or Flavobacterium_frigidarium_S25_bc21__testmultiplegenomes.RAST.CDS.1248 or Flavobacterium_frigidarium_S25_bc21__testmultiplegenomes.RAST.CDS.1178

Taurine and hypotaurine metabolism
1. acetyl CoA phosphate acetyltransferase, EC 2.3.1.8
   Phosphate + Acetyl-CoA ⇌ Coenzyme A + Acetyl phosphate  (cytosol)
   Genes: Flavobacterium_frigidarium_S25_bc21__testmultiplegenomes.RAST.CDS.2826
2. ATP acetate phosphotransferase, EC 2.7.2.1, 2.7.2.15
   ATP + Acetate ⇌ ADP + Acetyl phosphate  (cytosol)
   Genes: Flavobacterium_frigidarium_S25_bc21__testmultiplegenomes.RAST.CDS.2827

Pentose and glucuronate interconversions
1. 2 5 dioxopentanoate NADP plus 5 oxidoreductase, EC 1.2.1.26, 1.2.1.3
   H2O + Nicotinamide adenine dinucleotide phosphate + 2 5 Dioxopentanoate → 2 H+ + Nicotinamide adenine dinucleotide phosphate - reduced + 2-Oxoglutarate  (cytosol)
   Genes: Flavobacterium_frigidarium_S25_bc21__testmultiplegenomes.RAST.CDS.118
2. UDP glucose NAD plus 6 oxidoreductase, EC 1.1.1.22
   H2O + 2 Nicotinamide adenine dinucleotide + UDPglucose ⇌ 3 H+ + 2 Nicotinamide adenine dinucleotide - reduced + UDP-D-glucuronate  (cytosol)
   Genes: Flavobacterium_frigidarium_S25_bc21__testmultiplegenomes.RAST.CDS.1087

superoxide radicals degradation
1. superoxide superoxide oxidoreductase, EC 1.15.1.1
   O2 + Hydrogen peroxide → 2 H+ + 2 Superoxide anion  (cytosol)
   Genes: (Flavobacterium_frigidarium_S25_bc21__testmultiplegenomes.RAST.CDS.2775 or Flavobacterium_frigidarium_S25_bc21__testmultiplegenomes.RAST.CDS.1872) or Flavobacterium_frigidarium_S25_bc21__testmultiplegenomes.RAST.CDS.696

D-Alanine metabolism
1. alanine racemase, EC 5.1.1.1
   L-Alanine ⇌ D-Alanine  (cytosol)
   Genes: (Flavobacterium_frigidarium_S25_bc21__testmultiplegenomes.RAST.CDS.549 or Flavobacterium_frigidarium_S25_bc21__testmultiplegenomes.RAST.CDS.1482) or Flavobacterium_frigidarium_S25_bc21__testmultiplegenomes.RAST.CDS.3275
2. D alanine D alanine ligase ADP forming, EC 6.3.2.4
   ATP + 2 D-Alanine → H+ + ADP + Phosphate + D-Alanyl-D-alanine  (cytosol)
   Genes: Flavobacterium_frigidarium_S25_bc21__testmultiplegenomes.RAST.CDS.373

Synthesis and degradation of ketone bodies
1. S 3 hydroxy 3 methylglutaryl CoA acetoacetate lyase acetyl CoA forming, EC 4.1.3.4
   Hydroxymethylglutaryl CoA ⇌ Acetyl-CoA + Acetoacetate  (cytosol)
   Genes: Flavobacterium_frigidarium_S25_bc21__testmultiplegenomes.RAST.CDS.2564
2. succinyl CoA acetoacetate CoA transferase, EC 2.8.3.5
   Succinyl-CoA + Acetoacetate ⇌ Acetoacetyl-CoA + Succinate  (cytosol)
   Genes: Flavobacterium_frigidarium_S25_bc21__testmultiplegenomes.RAST.CDS.1606 or Flavobacterium_frigidarium_S25_bc21__testmultiplegenomes.RAST.CDS.1605

trehalose biosynthesis I
1. UDP glucose D glucose 6 phosphate 1 alpha D glucosyltransferase, EC 2.4.1.15
   UDPglucose + D-Glucose 6-phosphate ⇌ UDP + Alpha,alpha'-Trehalose 6-phosphate  (cytosol)
   Genes: Flavobacterium_frigidarium_S25_bc21__testmultiplegenomes.RAST.CDS.116

Carbon fixation pathways in prokaryotes
1. propanoyl CoA NADP plus 2 oxidoreductase, EC 1.3.1.-, 1.3.1.84
   Nicotinamide adenine dinucleotide phosphate - reduced + Propenoyl-CoA ⇌ Nicotinamide adenine dinucleotide phosphate + Propanoyl-CoA  (cytosol)
   Genes: Flavobacterium_frigidarium_S25_bc21__testmultiplegenomes.RAST.CDS.3278

Carbon fixation in photosynthetic organisms
1. D Fructose 6 phosphate D glyceraldehyde 3 phosphate glycolaldehyde transferase, EC 2.2.1.1
   D-Fructose 6-phosphate + Glyceraldehyde 3-phosphate ⇌ D-Erythrose 4-phosphate + D-Xylulose 5-phosphate  (cytosol)
   Genes: Flavobacterium_frigidarium_S25_bc21__testmultiplegenomes.RAST.CDS.870 or Flavobacterium_frigidarium_S25_bc21__testmultiplegenomes.RAST.CDS.869
2. Sedoheptulose 1 7 bisphosphate D glyceraldehyde 3 phosphate lyase, EC 4.1.2.-, 4.1.2.13
   Sedoheptulose 1,7-bisphosphate ⇌ Dihydroxyacetone phosphate + D-Erythrose 4-phosphate  (cytosol)
   Genes: Flavobacterium_frigidarium_S25_bc21__testmultiplegenomes.RAST.CDS.1261

Butanoate metabolism
1. Acetoacetate CoA ligase AMP forming, EC 6.2.1.16
   ATP + Coenzyme A + Acetoacetate → H+ + Diphosphate + AMP + Acetoacetyl-CoA  (cytosol)
   Genes: Flavobacterium_frigidarium_S25_bc21__testmultiplegenomes.RAST.CDS.689
2. R03544, EC 1.1.1.-
   H+ + Nicotinamide adenine dinucleotide - reduced + Butanal → Nicotinamide adenine dinucleotide + Butanol  (cytosol)
   Genes: Flavobacterium_frigidarium_S25_bc21__testmultiplegenomes.RAST.CDS.1817

Tyrosine metabolism
1. 4 fumarylacetoacetate fumarylhydrolase, EC 3.7.1.2
   H+ + Acetoacetate + Fumarate ⇌ H2O + 4 Fumarylacetoacetate  (cytosol)
   Genes: Flavobacterium_frigidarium_S25_bc21__testmultiplegenomes.RAST.CDS.388 or Flavobacterium_frigidarium_S25_bc21__testmultiplegenomes.RAST.CDS.2600
2. Homogentisate oxygen 1 2 oxidoreductase decyclizing, EC 1.13.11.5
   O2 + Homogentisate → H+ + 4 Maleylacetoacetate  (cytosol)
   Genes: Flavobacterium_frigidarium_S25_bc21__testmultiplegenomes.RAST.CDS.1846

superpathway of (Kdo)2-lipid A biosynthesis
1. D arabinose 5 phosphate aldose ketose isomerase, EC 5.3.1.13
   D-Arabinose 5-phosphate ⇌ D-Ribulose 5-phosphate  (cytosol)
   Genes: Flavobacterium_frigidarium_S25_bc21__testmultiplegenomes.RAST.CDS.1057

Flavonoid biosynthesis
1. Malonyl CoA 4 Coumaroyl CoA malonyltransferasecyclizing, EC 2.3.1.74
   3 H+ + 3 Malonyl CoA + P coumaroyl CoA → 3 CO2 + 4 Coenzyme A + ilprpl  (cytosol)
   Genes: Flavobacterium_frigidarium_S25_bc21__testmultiplegenomes.RAST.CDS.3260

sedoheptulose bisphosphate bypass
1. ATP Sedoheptulose 7 phosphate 1 phosphotransferase, EC 2.7.1.11
   ATP + Sedoheptulose 7-phosphate → H+ + ADP + Sedoheptulose 1,7-bisphosphate  (cytosol)
   Genes: Flavobacterium_frigidarium_S25_bc21__testmultiplegenomes.RAST.CDS.414 or Flavobacterium_frigidarium_S25_bc21__testmultiplegenomes.RAST.CDS.415

Benzoate degradation
1. S 3 Hydroxybutanoyl CoA NADP plus oxidoreductase, EC 1.1.1.157
   H+ + Nicotinamide adenine dinucleotide phosphate - reduced + Acetoacetyl-CoA → Nicotinamide adenine dinucleotide phosphate + (S)-3-Hydroxybutanoyl-CoA  (cytosol)
   Genes: Flavobacterium_frigidarium_S25_bc21__testmultiplegenomes.RAST.CDS.2893 or Flavobacterium_frigidarium_S25_bc21__testmultiplegenomes.RAST.CDS.2951
2. Succinyl CoA 3 oxoadipate CoA transferase, EC 2.8.3.6
   5 H+ + Succinyl-CoA + 3-Oxoadipate ⇌ Succinate + 3-Oxoadipyl-CoA  (cytosol)
   Genes: Flavobacterium_frigidarium_S25_bc21__testmultiplegenomes.RAST.CDS.1606 or Flavobacterium_frigidarium_S25_bc21__testmultiplegenomes.RAST.CDS.1605

L-lysine biosynthesis I
1. L Aspartate 4 semialdehyde hydro lyase adding pyruvate and cyclizing, EC 4.2.1.52
   Pyruvate + L-Aspartate 4-semialdehyde → 2 H2O + H+ + 2,3-Dihydrodipicolinate  (cytosol)
   Genes: Flavobacterium_frigidarium_S25_bc21__testmultiplegenomes.RAST.CDS.2872

phenylmercury acetate degradation
1. Hg NADP plus oxidoreductase, EC 1.16.1.1
   Nicotinamide adenine dinucleotide phosphate + hg ⇌ H+ + Nicotinamide adenine dinucleotide phosphate - reduced + Mercury charged 2  (cytosol)
   Genes: Flavobacterium_frigidarium_S25_bc21__testmultiplegenomes.RAST.CDS.630

Aminobenzoate degradation
1. 4 Nitrophenyl phosphate phosphohydrolase, EC 3.1.3.1, 3.1.3.2, 3.1.3.41
   H2O + 4-nitrophenyl phosphate(2-) → Phosphate + 4-Nitrophenol  (cytosol)
   Genes: Flavobacterium_frigidarium_S25_bc21__testmultiplegenomes.RAST.CDS.2516
2. Acylamide aminohydrolase, EC 3.5.1.4
   H2O + bzam → Ammonium + Benzoate  (cytosol)
   Genes: Flavobacterium_frigidarium_S25_bc21__testmultiplegenomes.RAST.CDS.360

Biosynthesis of siderophore group nonribosomal peptides
1. Isochorismate pyruvate hydrolase, EC 3.3.2.1
   H2O + Isochorismate → Pyruvate + 2,3-Dihydro-2,3-dihydroxybenzoate  (cytosol)
   Genes: Flavobacterium_frigidarium_S25_bc21__testmultiplegenomes.RAST.CDS.3129

Caprolactam degradation
1. epsilon Caprolactone lactonohydrolase, EC 3.1.1.-, 3.1.1.17
   H2O + h6lactn ⇌ H+ + 6hdxyhxnt  (cytosol)
   Genes: Flavobacterium_frigidarium_S25_bc21__testmultiplegenomes.RAST.CDS.349

Cyanoamino acid metabolism
1. 5 Glutamyl peptide amino acid 5 glutamyltransferase, EC 2.3.2.2
   L-Glutamate + L-3-Cyanoalanine ⇌ H2O + Gamma-Glutamyl-beta-cyanoalanine  (cytosol)
   Genes: Flavobacterium_frigidarium_S25_bc21__testmultiplegenomes.RAST.CDS.97

Styrene degradation
1. R05551, EC 3.5.1.4
   H2O + Acrylamide → Ammonium + Acrylic acid  (cytosol)
   Genes: Flavobacterium_frigidarium_S25_bc21__testmultiplegenomes.RAST.CDS.360

rubber biosynthesis
1. Farnesyl diphosphate Isopentenyl diphosphate farnesyl cistransferase, EC 2.5.1.-
   Isopentenyl diphosphate + Farnesyl diphosphate → H+ + Diphosphate + Trans,trans,cis-Geranylgeranyl diphosphate  (cytosol)
   Genes: Flavobacterium_frigidarium_S25_bc21__testmultiplegenomes.RAST.CDS.2182

poly(ribitol phosphate) wall teichoic acid biosynthesis I (B. subtilis)
1. UDP N acetyl D mannosamine N acetyl beta D glucosaminyldiphosphoundecaprenol beta 1 4 N acetylmannosaminyltransferase, EC 2.4.1.187
   UDP-N-acetyl-D-mannosamine + Undecaprenyl diphospho N-acetyl-glucosamine ⇌ UDP + acbdma14gapuc  (cytosol)
   Genes: Flavobacterium_frigidarium_S25_bc21__testmultiplegenomes.RAST.CDS.1334 or Flavobacterium_frigidarium_S25_bc21__testmultiplegenomes.RAST.CDS.1335

adenosylcobalamin biosynthesis II (aerobic)
1. S adenosyl L methionine uroporphyrinogen III C methyltransferase, EC 2.1.1.107
   S-Adenosyl-L-methionine + Uroporphyrinogen III ⇌ H+ + S-Adenosyl-L-homocysteine + pre1  (cytosol)
   Genes: Flavobacterium_frigidarium_S25_bc21__testmultiplegenomes.RAST.CDS.672 or Flavobacterium_frigidarium_S25_bc21__testmultiplegenomes.RAST.CDS.1227
2. S adenosyl L methionine precorrin 1 C methyltransferase, EC 2.1.1.107
   S-Adenosyl-L-methionine + pre1 ⇌ S-Adenosyl-L-homocysteine + Dihydrosirohydrochlorin  (cytosol)
   Genes: Flavobacterium_frigidarium_S25_bc21__testmultiplegenomes.RAST.CDS.1227 or Flavobacterium_frigidarium_S25_bc21__testmultiplegenomes.RAST.CDS.672

Sulfur metabolism
1. adenosine 3 5 bisphosphate sulfite oxidized thioredoxin oxidoreductase 3 phosphoadenosine 5 phosphosulfate forming, EC 1.8.4.8
   Reduced thioredoxin + 3'-Phosphoadenylyl sulfate → H+ + Adenosine 3',5'-bisphosphate + Oxidized thioredoxin + Sulfite  (cytosol)
   Genes: Flavobacterium_frigidarium_S25_bc21__testmultiplegenomes.RAST.CDS.1233 or (Flavobacterium_frigidarium_S25_bc21__testmultiplegenomes.RAST.CDS.571 or Flavobacterium_frigidarium_S25_bc21__testmultiplegenomes.RAST.CDS.2939 or Flavobacterium_frigidarium_S25_bc21__testmultiplegenomes.RAST.CDS.1435 or Flavobacterium_frigidarium_S25_bc21__testmultiplegenomes.RAST.CDS.2051)

glycerol degradation I
1. RXN0 1683cemaizeexpGLYCEROL
   Glycerol [cytosol] ⇌ Glycerol [extracellular space]
   Genes: Flavobacterium_frigidarium_S25_bc21__testmultiplegenomes.RAST.CDS.2318

long-chain fatty acid activation
1. acyl coenzyme A ligase, EC 6.2.1.3
   ATP + Coenzyme A + Tetradecanoate (n-C14:0) → H+ + Diphosphate + AMP + Tetradecanoyl-CoA (n-C14:0CoA)  (cytosol)
   Genes: Flavobacterium_frigidarium_S25_bc21__testmultiplegenomes.RAST.CDS.689
2. acyl coenzyme A ligase, EC 6.2.1.3
   ATP + Coenzyme A + Octadecanoate (n-C18:0) → H+ + Diphosphate + AMP + Stearoyl-CoA (n-C18:0CoA)  (cytosol)
   Genes: Flavobacterium_frigidarium_S25_bc21__testmultiplegenomes.RAST.CDS.689

vancomycin resistance I
1. D Ala D Ala dipeptidase, EC 3.4.13.22, 3.4.17.14
   H2O + D-Alanyl-D-alanine ⇌ 2 D-Alanine  (cytosol)
   Genes: Flavobacterium_frigidarium_S25_bc21__testmultiplegenomes.RAST.CDS.423

Geraniol degradation
1. 3 hydroxy 3 4 methylpent 3 en 1 ylglutaryl CoA acetate lyase 7 methyl 3 oxooct 6 enoyl CoA forming, EC 4.1.3.26, 4.1.3.4
   3hgcoa ⇌ Acetate + 7moonlcoa  (cytosol)
   Genes: Flavobacterium_frigidarium_S25_bc21__testmultiplegenomes.RAST.CDS.2564

9-decynoate biosynthesis
1. acyl acyl carrier protein synthetase n C10 0, EC 6.2.1.20
   ATP + ACP + Decanoate (n-C10:0) → H+ + Diphosphate + AMP + Decanoyl-ACP (n-C10:0ACP)  (cytosol)
   Genes: Flavobacterium_frigidarium_S25_bc21__testmultiplegenomes.RAST.CDS.3263 or Flavobacterium_frigidarium_S25_bc21__testmultiplegenomes.RAST.CDS.1866

muropeptide degradation
1. RXN0 5228c, EC 5.1.1.-, 5.1.1.20
   L-alanine-D-glutamate ⇌ L-alanine-L-glutamate  (cytosol)
   Genes: Flavobacterium_frigidarium_S25_bc21__testmultiplegenomes.RAST.CDS.2524

ATP biosynthesis
1. F1 ATPase, EC 3.6.3.14, 7.1.2.2
   ADP [cytosol] + Phosphate [cytosol] + 4 H+ [extracellular space] ⇌ ATP [cytosol] + H2O [cytosol] + 3 H+ [cytosol]
   Genes: Flavobacterium_frigidarium_S25_bc21__testmultiplegenomes.RAST.CDS.1725 or Flavobacterium_frigidarium_S25_bc21__testmultiplegenomes.RAST.CDS.1724 or (Flavobacterium_frigidarium_S25_bc21__testmultiplegenomes.RAST.CDS.1728 and Flavobacterium_frigidarium_S25_bc21__testmultiplegenomes.RAST.CDS.1537 and Flavobacterium_frigidarium_S25_bc21__testmultiplegenomes.RAST.CDS.1727 and Flavobacterium_frigidarium_S25_bc21__testmultiplegenomes.RAST.CDS.1538 and Flavobacterium_frigidarium_S25_bc21__testmultiplegenomes.RAST.CDS.1726) or Flavobacterium_frigidarium_S25_bc21__testmultiplegenomes.RAST.CDS.1723

superpathway of histidine, purine, and pyrimidine biosynthesis
1. S dihydroorotate quinone oxidoreductase, EC 1.3.3.1, 1.3.5.2
   dhor_S + Ubiquinone-8 → Orotate + Ubiquinol-8  (cytosol)
   Genes: Flavobacterium_frigidarium_S25_bc21__testmultiplegenomes.RAST.CDS.2561

Lipid A-core biosynthesis (E. coli K-12)
1. RXN0 5118c, EC 2.4.-.-
   3 H+ + ADP-L-glycero-D-manno-heptose + KDO(2)-lipid (A) → ADP + Heptosyl-kdo2-lipidA  (cytosol)
   Genes: unknown gene
2. RXN0 5061c, EC 2.-.-.-
   ADP-L-glycero-D-manno-heptose + Heptosyl-kdo2-lipidA → ADP + Heptosyl-heptosyl-kdo2-lipidA  (cytosol)
   Genes: unknown gene

superpathway of methylglyoxal degradation
1. DLACTDEHYDROGFAD RXNcmetaexpCPD 9956, EC 1.1.-.-, 1.1.2.4, 1.1.5.-
   D-Lactate + Ubiquinone-8 → Pyruvate + Ubiquinol-8  (cytosol)
   Genes: Flavobacterium_frigidarium_S25_bc21__testmultiplegenomes.RAST.CDS.995

TCA cycle VII (acetate-producers)
1. FAD dependent malate dehydrogenase, EC 1.1.5.4, 1.1.99.16
   L-Malate + Ubiquinone-8 → Oxaloacetate + Ubiquinol-8  (cytosol)
   Genes: Flavobacterium_frigidarium_S25_bc21__testmultiplegenomes.RAST.CDS.2750

aerobic respiration I (cytochrome c)
1. dihydronicotinamide adenine dinucleotide coenzyme Q reductase, EC 1.6.5.2, 1.6.5.3, 1.6.5.9
   H+ + Nicotinamide adenine dinucleotide - reduced + Ubiquinone-8 → Nicotinamide adenine dinucleotide + Ubiquinol-8  (cytosol)
   Genes: (Flavobacterium_frigidarium_S25_bc21__testmultiplegenomes.RAST.CDS.19 or Flavobacterium_frigidarium_S25_bc21__testmultiplegenomes.RAST.CDS.2621) or Flavobacterium_frigidarium_S25_bc21__testmultiplegenomes.RAST.CDS.1048 or Flavobacterium_frigidarium_S25_bc21__testmultiplegenomes.RAST.CDS.2909
2. fumarate reductase complex ie FRD involved in anaerobic respiration repressed in aerobic respiration, EC 1.3.5.1, 1.3.99.1
   Succinate + Ubiquinone-8 → Fumarate + Ubiquinol-8  (cytosol)
   Genes: Flavobacterium_frigidarium_S25_bc21__testmultiplegenomes.RAST.CDS.1902 or Flavobacterium_frigidarium_S25_bc21__testmultiplegenomes.RAST.CDS.1905 or Flavobacterium_frigidarium_S25_bc21__testmultiplegenomes.RAST.CDS.1903

pyruvate to cytochrome bo oxidase electron transfer
1. pyruvic cytochrome b1 dehydrogenase, EC 1.2.2.2, 1.2.5.1
   H2O + Pyruvate + Ubiquinone-8 → CO2 + Acetate + Ubiquinol-8  (cytosol)
   Genes: Flavobacterium_frigidarium_S25_bc21__testmultiplegenomes.RAST.CDS.3124

spermine and spermidine degradation I
1. SPERMACTRAN RXNc, EC 2.3.1.57
   Acetyl-CoA + Spermidine → H+ + Coenzyme A + N1-Acetylspermidine  (cytosol)
   Genes: Flavobacterium_frigidarium_S25_bc21__testmultiplegenomes.RAST.CDS.2427

thiamine diphosphate biosynthesis I (E. coli)
1. thiamin phosphate synthase, EC 2.5.1.3
   2 H+ + 2-Methyl-4-amino-5-hydroxymethylpyrimidine diphosphate + 2-[(2R,5Z)-2-Carboxy-4-methylthiazol-5(2H)-ylidene]ethyl phosphate → Diphosphate + CO2 + Thiamin monophosphate  (cytosol)
   Genes: Flavobacterium_frigidarium_S25_bc21__testmultiplegenomes.RAST.CDS.2103 or Flavobacterium_frigidarium_S25_bc21__testmultiplegenomes.RAST.CDS.2101

lipoate biosynthesis and incorporation III (Bacillus)
1. octanoyl GcvH transferase, EC 2.3.1.181
   Octanoyl-ACP (n-C8:0ACP) + Gcv-H ⇌ H+ + ACP + N(6)-octanoyl-L-lysine residue  (cytosol)
   Genes: Flavobacterium_frigidarium_S25_bc21__testmultiplegenomes.RAST.CDS.1006

L-lysine degradation VII
1. RXN 8243c
   Hydrogen peroxide + 6-Amino-2-oxohexanoate → H2O + CO2 + 5-Aminopentanoate  (cytosol)
   Genes: unknown gene

thiazole biosynthesis II (aerobic bacteria)
1. ATP ThiS adenylyltransferase, EC 2.7.7.73, 2.7.7.M15
   Diphosphate + Adenylated-ThiS-Proteins → ATP + C-terminal Gly-Gly residue  (cytosol)
   Genes: Flavobacterium_frigidarium_S25_bc21__testmultiplegenomes.RAST.CDS.2098
2. thiazole synthase, EC 2.8.1.10
   2 H2O + H+ + 2-[(2R,5Z)-2-Carboxy-4-methylthiazol-5(2H)-ylidene]ethyl phosphate + C-terminal Gly-Gly residue → 1-deoxy-D-xylulose 5-phosphate + imogly + C-terminal Gly-NH-CH(2)-C(O)SH residue  (cytosol)
   Genes: Flavobacterium_frigidarium_S25_bc21__testmultiplegenomes.RAST.CDS.2100

guanylyl molybdenum cofactor biosynthesis
1. MobA, EC 2.7.7.77
   GTP + Mo-molybdopterin ⇌ Diphosphate + MGD  (cytosol)
   Genes: Flavobacterium_frigidarium_S25_bc21__testmultiplegenomes.RAST.CDS.673

cytidylyl molybdenum cofactor biosynthesis
1. molybdenum cofactor cytidylyltransferase, EC 2.7.7.76
   CTP + Mo-molybdopterin ⇌ Diphosphate + MCD  (cytosol)
   Genes: Flavobacterium_frigidarium_S25_bc21__testmultiplegenomes.RAST.CDS.1408

biotin biosynthesis II
1. L lysine 8 amino 7 oxononanoate aminotransferase, EC 2.6.1.105
   L-Lysine + 8-Amino-7-oxononanoate ⇌ L 2 Aminoadipate 6 semialdehyde + 7,8-Diaminononanoate  (cytosol)
   Genes: Flavobacterium_frigidarium_S25_bc21__testmultiplegenomes.RAST.CDS.1534

bis(guanylyl molybdenum cofactor) biosynthesis
1. R_rxn41683
   H+ + M02488 + Mo-molybdopterin ⇌ H2O + bis(molybdenum cofactor)  (cytosol)
   Genes: Flavobacterium_frigidarium_S25_bc21__testmultiplegenomes.RAST.CDS.673
2. R_rxn44539, EC 2.7.7.77
   2 GTP + bis(molybdenum cofactor) ⇌ 2 Diphosphate + bis(guanylyl molybdopterin) cofactor  (cytosol)
   Genes: Flavobacterium_frigidarium_S25_bc21__testmultiplegenomes.RAST.CDS.673

thiazole biosynthesis I (facultative anaerobic bacteria)
1. R_rxn42709, EC 4.1.99.19
   Nicotinamide adenine dinucleotide phosphate - reduced + S-Adenosyl-L-methionine + L-Tyrosine ⇌ Nicotinamide adenine dinucleotide phosphate + L-Methionine + 5'-Deoxyadenosine + imogly + P-Cresol  (cytosol)
   Genes: Flavobacterium_frigidarium_S25_bc21__testmultiplegenomes.RAST.CDS.2099

methanogenesis from H2 and CO2
1. R_rxn46184, EC 1.2.7.12
   H2O + 2 Oxidized ferredoxin + Formyl-methanofurans ⇌ H+ + CO2 + 2 Reduced ferredoxin + Methanofurans  (cytosol)
   Genes: Flavobacterium_frigidarium_S25_bc21__testmultiplegenomes.RAST.CDS.2021